Cell cycle organisation > DNA replication > maturation > ribonuclease H2 complex > subunit A
Brachypodium distachyon, MapMan bin assignment (PLAZA 5.0)

Identifier: 13.2.4.1.1
Parent bin: Cell cycle organisation > DNA replication > maturation > ribonuclease H2 complex

Genes assigned to this bin (1):
- LOC100841783 (ribonuclease H2 subunit A)
